Organism: Gossypium hirsutum
Source: MapMan bin assignment (PLAZA 5.0)

Genes assigned to this bin (10):
Gohir.A12G006800, Gohir.D12G006200, Gohir.A09G232200, Gohir.A12G209300, Gohir.D12G212000, Gohir.D03G170400, Gohir.D09G233300, Gohir.A03G001900, Gohir.D02G050800, Gohir.A02G044704

MapMan bin: Protein homeostasis > ubiquitin-proteasome system > ubiquitin-fold protein conjugation > ubiquitin conjugation (ubiquitylation) > ubiquitin-ligase E3 activities > RING-domain E3 ligase activities > E3 ubiquitin ligase (PIR)
Identifier: 19.2.2.1.4.3.7
Parent bin: Protein homeostasis > ubiquitin-proteasome system > ubiquitin-fold protein conjugation > ubiquitin conjugation (ubiquitylation) > ubiquitin-ligase E3 activities > RING-domain E3 ligase activities
